A KEGG organism pathway
Organism: Halobaculum sp. CBA1158 (Prokaryotes > Archaea > Methanobacteriota > Halobaculum)
The steps and any description are KEGG's general ones. This genome's genes are matched to them by orthology.

[Interactions and regulation (reference wiring, genes placed by orthology)]
The complex of Hbl1158_01530 [cheA] + Hbl1158_01435 [mcp] group (Hbl1158_01435 [mcp], Hbl1158_03695 [mcp], Hbl1158_07915 [mcp], Hbl1158_10670 [mcp], Hbl1158_11255 [mcp], Hbl1158_13070 [mcp]) + Hbl1158_01540 [cheW] activates Hbl1158_01320 [cheY]/Hbl1158_04040 [cheY]/Hbl1158_13475 [cheY] and cheB by phosphorylation.
cheB inhibits Hbl1158_01435 [mcp] group by demethylation.
Hbl1158_01525 [cheR] activates Hbl1158_01435 [mcp] group by methylation.

[Genes]
Hbl1158_13020: PstS family phosphate ABC transporter substrate-binding protein [K02040]
Hbl1158_07345: COX15/CtaA family protein [K02259; EC 1.17.99.9]
Hbl1158_11775: CoA ester lyase [K01644; EC 4.1.3.34]
Hbl1158_08310: triphosphoribosyl-dephospho-CoA synthase [K05966; EC 2.4.2.52]
Hbl1158_16115: molybdopterin-dependent oxidoreductase [K00370; EC 1.7.5.1, 1.7.99.-]
Hbl1158_16120: dehydrogenase [K00371; EC 1.7.5.1, 1.7.99.-]
glnA (Hbl1158_01995): type I glutamate--ammonia ligase [K01915; EC 6.3.1.2]
Hbl1158_05355: thiolase domain-containing protein [K00626; EC 2.3.1.9]
Hbl1158_08590: thiolase family protein [K00626; EC 2.3.1.9]
Hbl1158_08940: 3-ketoacyl-CoA thiolase [K00626; EC 2.3.1.9]
Hbl1158_01525: protein-glutamate O-methyltransferase CheR [K00575; EC 2.1.1.80]
Hbl1158_01435: methyl-accepting chemotaxis protein [K03406]
Hbl1158_03695: methyl-accepting chemotaxis protein [K03406]
Hbl1158_07915: methyl-accepting chemotaxis protein [K03406]
Hbl1158_10670: methyl-accepting chemotaxis protein [K03406]
Hbl1158_11255: methyl-accepting chemotaxis protein [K03406]
Hbl1158_13070: methyl-accepting chemotaxis protein [K03406]
Hbl1158_01540: chemotaxis protein CheW [K03408]
Hbl1158_01530: chemotaxis protein CheA [K03407; EC 2.7.13.3]
Hbl1158_01320: response regulator [K03413]
Hbl1158_04040: response regulator [K03413]
Hbl1158_13475: response regulator [K03413]
cheB (Hbl1158_01535): chemotaxis-specific protein-glutamate methyltransferase CheB [K03412; EC 3.1.1.61, 3.5.1.44]
wecB (Hbl1158_15135): UDP-N-acetylglucosamine 2-epimerase (non-hydrolyzing) [K01791; EC 5.1.3.14]

The pathway described above: Two-component system - Halobaculum sp. CBA1158
KEGG pathway hacb02020
Class: Environmental Information Processing > Signal transduction
